EMBL GEMs Tumebacillus flagellatus GST4: Aromatic Compounds Degradation, B Ketoadipate pathway
Organism: Tumebacillus flagellatus GST4
5 reactions and 3 genes.
The model file names no subsystems; reactions are grouped by the subsystem or pathway that their identifiers have in BiGG, VMH, KEGG or MetaCyc, so a group may be only a fragment of its pathway.

1. Protocatechuate 3 4 dioxygenase (PCADYOX), EC 1.13.11.3
   O2 + 3,4-Dihydroxybenzoate -> 2 H+ + Cis,cis-Butadiene-1,2,4-tricarboxylate  (cytosol)

2. MUCCY kt (MUCCY_kt), EC 5.5.1.2
   H+ + Cis,cis-Butadiene-1,2,4-tricarboxylate -> 4-Carboxymuconolactone  (cytosol)

3. 4CMLCL kt (4CMLCL_kt), EC 4.1.1.44
   H+ + 4-Carboxymuconolactone -> CO2 + 5-Oxo-4,5-dihydrofuran-2-acetate  (cytosol)
   Genes: WP_038090638.1

4. 3-oxoadipate enol-lactone hydrolase (OXOAEL), EC 3.1.1.24
   H2O + 5-Oxo-4,5-dihydrofuran-2-acetate -> H+ + 3-Oxoadipate  (cytosol)
   Genes: WP_038089369.1 or WP_081856951.1

5. 3-oxoadipate CoA-transferase (3OADPCOAT), EC 2.8.3.6
   Succinyl-CoA + 3-Oxoadipate -> 3-Oxoadipyl-CoA + Succinate  (cytosol)

Genes: WP_038090638.1, WP_038089369.1, WP_081856951.1